UDP-N-acetyl-alpha-D-glucosamine biosynthesis in Kitasatospora setae KM-6054

Class: Nucleotide-sugar biosynthesis. Proteins placed by automatic annotation (unreviewed entries).

Sub-pathway: UDP-N-acetyl-alpha-D-glucosamine from N-acetyl-alpha-D-glucosamine 1-phosphate
Step 1 of 1: UDP-N-acetylglucosamine diphosphorylase (EC 2.7.7.23); glucosamine-1-phosphate N-acetyltransferase (EC 2.3.1.157). Genes: glmU (KSE_46400, E4NFZ1)
  N-acetyl-alpha-D-glucosamine 1-phosphate + UTP + H(+) = UDP-N-acetyl-alpha-D-glucosamine + diphosphate [RHEA:13509]
  alpha-D-glucosamine 1-phosphate + acetyl-CoA = N-acetyl-alpha-D-glucosamine 1-phosphate + CoA + H(+) [RHEA:13725]
